Organism: Saccharum spontaneum
Source: MapMan bin assignment (PLAZA 5.0)

Genes assigned to this bin (278):
Sspon.01G0012200-1A, Sspon.01G0012200-2C, Sspon.01G0012220-2B, Sspon.01G0014300-2C, Sspon.01G0015160-1A, Sspon.01G0015160-2C, Sspon.01G0015160-3D, Sspon.01G0015630-1A, Sspon.01G0015630-2C, Sspon.01G0015630-3D, Sspon.01G0015960-1A, Sspon.01G0015960-1T, Sspon.01G0015960-2B, Sspon.01G0015960-4D, Sspon.01G0016040-1A, Sspon.01G0016040-2B, Sspon.01G0016040-3C, Sspon.01G0016040-4D, Sspon.01G0017100-1A, Sspon.01G0017100-2D, Sspon.01G0017790-1A, Sspon.01G0017790-2B, Sspon.01G0017790-3C, Sspon.01G0020920-1A, Sspon.01G0020920-2B,
Sspon.01G0020920-3C, Sspon.01G0020920-4D, Sspon.01G0021450-1A, Sspon.01G0021450-2C, Sspon.01G0030730-1A, Sspon.01G0030730-2D, Sspon.01G0033810-1A, Sspon.01G0033810-2B, Sspon.01G0033810-3D, Sspon.01G0036500-1B, Sspon.01G0036500-1P, Sspon.01G0036500-2C, Sspon.01G0037320-1B, Sspon.01G0037680-1B, Sspon.01G0041620-1B, Sspon.01G0041630-1B, Sspon.01G0043000-1B, Sspon.01G0045130-1B, Sspon.01G0045130-2D, Sspon.01G0046300-1B, Sspon.01G0046300-1P, Sspon.01G0046300-2D, Sspon.01G0051120-1C, Sspon.01G0052630-1C, Sspon.01G0054420-1C,
Sspon.01G0057560-1D, Sspon.01G0060240-1D, Sspon.01G0061190-1D, Sspon.02G0007030-1A, Sspon.02G0007030-2B, Sspon.02G0007030-3D, Sspon.02G0007050-1A, Sspon.02G0007050-1P, Sspon.02G0007050-2D, Sspon.02G0007050-2P, Sspon.02G0007050-2T, Sspon.02G0007050-3P, Sspon.02G0014530-1A, Sspon.02G0014530-2B, Sspon.02G0014530-2P, Sspon.02G0014530-3C, Sspon.02G0014530-4D, Sspon.02G0014540-1A, Sspon.02G0014540-2C, Sspon.02G0016600-1A, Sspon.02G0016600-2D, Sspon.02G0024950-1A, Sspon.02G0024950-2B, Sspon.02G0024950-3D, Sspon.02G0029840-1A,
Sspon.02G0029840-2C, Sspon.02G0036270-1B, Sspon.02G0036270-1P, Sspon.02G0036270-1T, Sspon.02G0036270-2C, Sspon.02G0036270-2P, Sspon.02G0036270-2T, Sspon.02G0036270-3D, Sspon.02G0038700-1B, Sspon.02G0039950-1B, Sspon.02G0039950-1P, Sspon.02G0039950-2C, Sspon.02G0039950-2P, Sspon.02G0039950-3D, Sspon.02G0039960-2C, Sspon.02G0040290-1B, Sspon.02G0050510-1C, Sspon.02G0050510-2D, Sspon.02G0056220-1D, Sspon.02G0057410-1D, Sspon.02G0059650-1D, Sspon.03G0002420-1A, Sspon.03G0002420-1P, Sspon.03G0002420-2B, Sspon.03G0002420-2P,
Sspon.03G0002420-3C, Sspon.03G0011310-1A, Sspon.03G0011320-1A, Sspon.03G0011320-2B, Sspon.03G0011320-3C, Sspon.03G0016050-1A, Sspon.03G0016050-2C, Sspon.03G0016060-1A, Sspon.03G0016060-2B, Sspon.03G0018270-1A, Sspon.03G0018270-2C, Sspon.03G0018270-3D, Sspon.03G0019720-1A, Sspon.03G0020600-2B, Sspon.03G0020640-1A, Sspon.03G0020640-2B, Sspon.03G0020640-2P, Sspon.03G0020640-3D, Sspon.03G0022570-1A, Sspon.03G0022570-1P, Sspon.03G0022570-2B, Sspon.03G0022570-3C, Sspon.03G0022570-4D, Sspon.03G0023190-1A, Sspon.03G0023190-2B,
Sspon.03G0032800-1B, Sspon.03G0032860-1B, Sspon.03G0035760-1B, Sspon.03G0035760-1T, Sspon.03G0035760-2C, Sspon.03G0035760-2T, Sspon.03G0035760-3D, Sspon.03G0041210-1C, Sspon.03G0041210-2D, Sspon.03G0043050-1C, Sspon.03G0047230-1D, Sspon.04G0001680-1A, Sspon.04G0001680-2B, Sspon.04G0001680-3C, Sspon.04G0001680-4D, Sspon.04G0007080-2B, Sspon.04G0007080-4D, Sspon.04G0007090-2C, Sspon.04G0010370-1A, Sspon.04G0010370-1P, Sspon.04G0010370-1T, Sspon.04G0010370-2B, Sspon.04G0010370-3C, Sspon.04G0012880-1A, Sspon.04G0012880-2D,
Sspon.04G0022040-1B, Sspon.04G0022040-2C, Sspon.04G0022040-3D, Sspon.04G0030510-1C, Sspon.04G0030510-1P, Sspon.04G0030510-2D, Sspon.05G0004680-1A, Sspon.05G0004680-1P, Sspon.05G0004680-2D, Sspon.05G0004690-1A, Sspon.05G0004840-1A, Sspon.05G0006090-1A, Sspon.05G0006090-1T, Sspon.05G0006090-2B, Sspon.05G0006090-3C, Sspon.05G0006090-4D, Sspon.05G0015610-1A, Sspon.05G0015610-1P, Sspon.05G0015610-1T, Sspon.05G0015610-2C, Sspon.05G0015610-2P, Sspon.05G0015850-1A, Sspon.05G0015850-2B, Sspon.05G0015850-3D, Sspon.05G0019500-1A,
Sspon.05G0019500-2B, Sspon.05G0020290-1A, Sspon.05G0020290-2B, Sspon.05G0022580-1P, Sspon.05G0027740-1B, Sspon.05G0030310-1B, Sspon.05G0030310-2C, Sspon.05G0034400-1C, Sspon.06G0002100-3D, Sspon.06G0005590-1A, Sspon.06G0005590-2B, Sspon.06G0005590-3C, Sspon.06G0005590-4D, Sspon.06G0010250-1A, Sspon.06G0010250-2B, Sspon.06G0010250-3C, Sspon.06G0010260-1A, Sspon.06G0010260-1P, Sspon.06G0010260-2C, Sspon.06G0010260-2P, Sspon.06G0010290-2B, Sspon.06G0013030-3C, Sspon.06G0014770-2B, Sspon.06G0014780-1A, Sspon.06G0014780-2B,
Sspon.06G0014790-1A, Sspon.06G0014790-2D, Sspon.06G0014800-1A, Sspon.06G0014800-2B, Sspon.06G0014800-3C, Sspon.06G0014800-4D, Sspon.06G0016840-1A, Sspon.06G0017100-1A, Sspon.06G0021150-1B, Sspon.06G0021870-1B, Sspon.06G0021870-2D, Sspon.06G0025660-1B, Sspon.06G0026150-1B, Sspon.06G0026150-2C, Sspon.06G0026950-1B, Sspon.06G0026950-2C, Sspon.06G0032330-1C, Sspon.06G0032640-1C, Sspon.06G0034640-1D, Sspon.06G0034850-1D, Sspon.06G0035000-1D, Sspon.07G0011630-1A, Sspon.07G0011630-2C, Sspon.07G0013600-1A, Sspon.07G0013600-2B,
Sspon.07G0013600-3C, Sspon.07G0013610-1A, Sspon.07G0013610-2C, Sspon.07G0013620-1T, Sspon.07G0013620-2B, Sspon.07G0013620-3C, Sspon.07G0013620-4D, Sspon.07G0013650-1A, Sspon.07G0013650-1P, Sspon.07G0013650-2B, Sspon.07G0017060-3D, Sspon.07G0025680-1B, Sspon.07G0025680-2C, Sspon.07G0025720-1B, Sspon.07G0025720-2C, Sspon.07G0025720-3D, Sspon.07G0028350-1B, Sspon.08G0003220-1A, Sspon.08G0003220-2C, Sspon.08G0003220-3D, Sspon.08G0006640-1A, Sspon.08G0006640-2C, Sspon.08G0006650-1A, Sspon.08G0006650-2C, Sspon.08G0006650-3D,
Sspon.08G0012740-1A, Sspon.08G0012740-1P, Sspon.08G0012740-1T, Sspon.08G0012740-2B, Sspon.08G0012740-2P, Sspon.08G0012740-2T, Sspon.08G0012740-3C, Sspon.08G0012740-3P, Sspon.08G0012740-3T, Sspon.08G0012740-4D, Sspon.08G0012740-4T, Sspon.08G0014660-1A, Sspon.08G0014660-2B, Sspon.08G0014660-3D, Sspon.08G0014870-1P, Sspon.08G0014890-1A, Sspon.08G0014890-1P, Sspon.08G0014890-2B, Sspon.08G0014890-3D, Sspon.08G0015300-1A, Sspon.08G0015300-2B, Sspon.08G0015300-3D, Sspon.08G0015310-1A, Sspon.08G0020870-1B, Sspon.08G0023560-1B,
Sspon.08G0023560-2D, Sspon.08G0024490-1B, Sspon.08G0027580-1C

MapMan bin: Enzyme classification > EC_2 transferases > EC_2.3 acyltransferase
Identifier: 50.2.3
Parent bin: Enzyme classification > EC_2 transferases
